A KEGG organism pathway
Organism: Geothrix oryzae (Prokaryotes > Bacteria > Acidobacteriota > Geothrix)
The steps and any description are KEGG's general ones. This genome's genes are matched to them by orthology.
Only part of this genome's gene assignments is listed here.

Genes
* ligA (GETHOR_01900): DNA ligase [K01972; EC 6.5.1.2]
* dnaE (GETHOR_05420): DNA-directed DNA polymerase [K02337; EC 2.7.7.7]
* dnaN (GETHOR_00020): DNA polymerase III subunit beta [K02338; EC 2.7.7.7]
* GETHOR_10100: hypothetical protein [K02340; EC 2.7.7.7]
* GETHOR_23780: hypothetical protein [K02341; EC 2.7.7.7]
* GETHOR_06580: hypothetical protein [K02342; EC 2.7.7.7]
* GETHOR_14050: hypothetical protein [K02343; EC 2.7.7.7]
* ssb-2 (GETHOR_07930): single-strand DNA-binding protein [K03111]
* mutS (GETHOR_23320): DNA mismatch repair protein MutS [K03555]
* mutL (GETHOR_28240): DNA mismatch repair protein MutL [K03572]
* xseA (GETHOR_21040): exodeoxyribonuclease 7 large subunit [K03601; EC 3.1.11.6]
* xseB (GETHOR_03530): exodeoxyribonuclease 7 small subunit [K03602; EC 3.1.11.6]
* pcrA (GETHOR_20390): DNA helicase [K03657; EC 5.6.2.4]

The pathway described above: Mismatch repair - Geothrix oryzae
KEGG pathway gex03430
Class: Genetic Information Processing > Replication and repair

DNA mismatch repair (MMR) is a highly conserved biological pathway that plays a key role in maintaining genomic stability. MMR corrects DNA mismatches generated during DNA replication, thereby preventing mutations from becoming permanent in dividing cells. MMR also suppresses homologous recombination and was recently shown to play a role in DNA damage signaling. Defects in MMR are associated with genome-wide instability, predisposition to certain types of cancer including HNPCC, resistance to certain chemotherapeutic agents, and abnormalities in meiosis and sterility in mammalian systems. The Escherichia coli MMR pathway has been extensively studied and is well characterized. In E. coli, the mismatch-activated MutS-MutL-ATP complex licenses MutH to incise the nearest unmethylated GATC sequence. UvrD and an exonuclease generate a gap. This gap is filled by pol III and DNA ligase. The GATC sites are then methylated by Dam. Several human MMR proteins have been identified based on their homology to E. coli MMR proteins. These include human homologs of MutS and MutL. Although E. coli MutS and MutL proteins are homodimers, human MutS and MutL homologs are heterodimers. The role of hemimethylated dGATC sites as a signal for strand discrimination is not conserved from E. coli to human. Human MMR is presumed to be nick-directed in vivo, and is thought to discriminate daughter and template strands using a strand-specific nick.
